Organism: Cohaesibacter ES.047, genome GCF_900215505.1 (Alphaproteobacteria); 6 of 9 orthologous groups of one pathway present.

- UbiA, 4-hydroxybenzoate polyprenyltransferase (COG0382; EC 2.5.1.39): CPH65_RS13885 (WP_244574410.1, 323 aa), CPH65_RS14445 (WP_096174322.1, 491 aa)
- UbiD, 3-polyprenyl-4-hydroxybenzoate decarboxylase catalytic subunit (COG0043; EC 4.1.1.98): CPH65_RS19770 (WP_096175442.1, 498 aa)
- UbiX, 3-polyprenyl-4-hydroxybenzoate decarboxylase partner subunit (COG0163; EC 2.5.1.129): CPH65_RS19775 (WP_096175443.1, 197 aa)
- UbiH, 2-polyprenyl-6-methoxyphenol hydroxylase (COG0654; EC 1.14.13.240): CPH65_RS03785 (WP_096172198.1, 416 aa), CPH65_RS13020 (WP_096173846.1, 646 aa), CPH65_RS13290 (WP_096173886.1, 488 aa), CPH65_RS18085 (WP_096175145.1, 411 aa), CPH65_RS22460 (WP_096175937.1, 401 aa)
- AarF, Probable protein kinase of UbiI (COG0661): CPH65_RS03080 (WP_096172080.1, 528 aa), CPH65_RS05670 (WP_096176257.1, 448 aa)
- UbiG, 2-polyprenyl-6-hydroxyphenol methylase (COG2227; EC 2.1.1.222): CPH65_RS04870 (WP_172891454.1, 213 aa), CPH65_RS08340 (WP_096173067.1, 172 aa), CPH65_RS13330 (WP_096176400.1, 250 aa), CPH65_RS22925 (WP_096176012.1, 189 aa)
Not found in this genome: UbiC (COG3161), COQ7 (COG2941), COQ4 (COG5031)

Pathway or system: Ubiquinone biosynthesis.
